Pathway: Lysine degradation - Anaerostipes rhamnosivorans
KEGG pathway arf00310
Organism: Anaerostipes rhamnosivorans (Prokaryotes > Bacteria > Clostridia > Anaerostipes)
Derived from the reference map by orthology, which does not show that the pathway is active here.
Class: Metabolism > Amino acid metabolism

[Reactions]
5-Oxopentanoate <=> Glutarate. 5-Oxopentanoate + NAD+ + H2O <=> Glutarate + NADH + H+ (R02401, EC 1.2.1.20). Catalysed by succinate-semialdehyde dehydrogenase / glutarate-semialdehyde dehydrogenase: AR1Y2_1752.
Acetoacetyl-CoA => Acetyl-CoA. 2 Acetyl-CoA <=> CoA + Acetoacetyl-CoA (R00238, EC 2.3.1.9). Catalysed by acetyl-CoA C-acetyltransferase: AR1Y2_2239.
[Dihydrolipoyllysine-residue succinyltransferase] S-glutaryldihydrolipoyllysine => Glutaryl-CoA. Glutaryl-CoA + Enzyme N6-(dihydrolipoyl)lysine <=> CoA + [Dihydrolipoyllysine-residue succinyltransferase] S-glutaryldihydrolipoyllysine (R02571, EC 2.3.1.61). Catalysed by 2-oxoglutarate dehydrogenase E2 component (dihydrolipoamide succinyltransferase): AR1Y2_1810.
Enzyme N6-(dihydrolipoyl)lysine => Enzyme N6-(lipoyl)lysine. Enzyme N6-(dihydrolipoyl)lysine + NAD+ <=> Enzyme N6-(lipoyl)lysine + NADH + H+ (R07618, EC 1.8.1.4). Catalysed by dihydrolipoyl dehydrogenase: AR1Y2_1812.
L-3-Aminobutyryl-CoA => Crotonoyl-CoA. L-3-Aminobutyryl-CoA <=> Crotonoyl-CoA + Ammonia (R03030, EC 4.3.1.14). Catalysed by 3-aminobutyryl-CoA ammonia-lyase: AR1Y2_3399, AR1Y2_3400.
Acetoacetate + Butanoyl-CoA => Acetoacetyl-CoA. Butanoyl-CoA + Acetoacetate <=> Butanoic acid + Acetoacetyl-CoA (R01365, EC 2.8.3.9). Catalysed by acetate CoA/acetoacetate CoA-transferase alpha subunit: AR1Y2_0565; acetate CoA/acetoacetate CoA-transferase beta subunit: AR1Y2_0564.
4-Trimethylammoniobutanal => 4-Trimethylammoniobutanoate. 4-Trimethylammoniobutanal + NAD+ + H2O <=> 4-Trimethylammoniobutanoate + NADH + H+ (R03283, EC 1.2.1.3). Catalysed by aldehyde dehydrogenase (NAD+): AR1Y2_1835.
